Pathway: Pinene, camphor and geraniol degradation - Phyllobacterium zundukense
KEGG pathway pht00907
Organism: Phyllobacterium zundukense (Prokaryotes > Bacteria > Alphaproteobacteria > Phyllobacterium)
The steps and any description are KEGG's general ones. This genome's genes are matched to them by orthology.
Class: Metabolism > Metabolism of terpenoids and polyketides

[Reactions]
- (2E)-5-Methylhexa-2,4-dienoyl-CoA => 3-Hydroxy-5-methylhex-4-enoyl-CoA. (2E)-5-Methylhexa-2,4-dienoyl-CoA + H2O <=> 3-Hydroxy-5-methylhex-4-enoyl-CoA (R08093, EC 4.2.1.17). Catalysed by enoyl-CoA hydratase: BLM14_15510; 3-hydroxyacyl-CoA dehydrogenase / enoyl-CoA hydratase / 3-hydroxybutyryl-CoA epimerase: BLM14_15070.
- 3-Hydroxy-5-methylhex-4-enoyl-CoA => 5-Methyl-3-oxo-4-hexenoyl-CoA. 3-Hydroxy-5-methylhex-4-enoyl-CoA + NAD+ <=> 5-Methyl-3-oxo-4-hexenoyl-CoA + NADH + H+ (R08094, EC 1.1.1.35). Catalysed by 3-hydroxyacyl-CoA dehydrogenase / enoyl-CoA hydratase / 3-hydroxybutyryl-CoA epimerase: BLM14_15070.
- cis-2-Methyl-5-isopropylhexa-2,5-dienoyl-CoA => 3-Hydroxy-2,6-dimethyl-5-methylene-heptanoyl-CoA. cis-2-Methyl-5-isopropylhexa-2,5-dienoyl-CoA + H2O <=> 3-Hydroxy-2,6-dimethyl-5-methylene-heptanoyl-CoA (R06411, EC 4.2.1.17). Catalysed by enoyl-CoA hydratase: BLM14_15510; 3-hydroxyacyl-CoA dehydrogenase / enoyl-CoA hydratase / 3-hydroxybutyryl-CoA epimerase: BLM14_15070.
- trans-2-Methyl-5-isopropylhexa-2,5-dienoyl-CoA => 3-Hydroxy-2,6-dimethyl-5-methylene-heptanoyl-CoA. trans-2-Methyl-5-isopropylhexa-2,5-dienoyl-CoA + H2O <=> 3-Hydroxy-2,6-dimethyl-5-methylene-heptanoyl-CoA (R06412, EC 4.2.1.17). Catalysed by enoyl-CoA hydratase: BLM14_15510; 3-hydroxyacyl-CoA dehydrogenase / enoyl-CoA hydratase / 3-hydroxybutyryl-CoA epimerase: BLM14_15070.
